Pathway: Novobiocin biosynthesis - Xanthomonas euroxanthea
KEGG pathway xeu00401
Organism: Xanthomonas euroxanthea (Prokaryotes > Bacteria > other Gammaproteobacteria > Xanthomonas)
Genes are placed on KEGG's reference pathway by orthology. The organism may not use every step.
Only part of this genome's gene assignments is listed here.
Class: Metabolism > Biosynthesis of other secondary metabolites

Reactions:
L-Tyrosine <=> 3-(4-Hydroxyphenyl)pyruvate. L-Tyrosine + 2-Oxoglutarate <=> 3-(4-Hydroxyphenyl)pyruvate + L-Glutamate (R00734, EC 2.6.1.57, 2.6.1.9). Catalysed by histidinol-phosphate aminotransferase: XSP_001686, XSP_001932, XSP_003259; aromatic-amino-acid transaminase: XSP_000104.
